Pathway: Phosphotransferase system (PTS) - Candidatus Riesia sp. GBBU
KEGG pathway rig02060
Organism: Candidatus Riesia sp. GBBU (Prokaryotes > Bacteria > Enterobacteria > Riesia)
Derived from the reference map by orthology, which does not show that the pathway is active here.
Only part of this genome's gene assignments is listed here.
Class: Environmental Information Processing > Membrane transport

The phosphoenolpyruvate (PEP)-dependent phosphotransferase system (PTS) is a major mechanism used by bacteria for uptake of carbohydrates, particularly hexoses, hexitols, and disaccharides, where the source of energy is from PEP. The PTS consists of two general components, enzyme I (EI) and histidine phosphocarrier protein (HPr), and of membrane-bound sugar specific permeases (enzymes II). Each enzyme II (EII) complex consists of one or two hydrophobic integral membrane domains (domains C and D) and two hydrophilic domains (domains A and B). EII complexes may exist as distinct proteins or as a single multidomain protein. The PTS catalyzes the uptake of carbohydrates and their conversion into their respective phosphoesters during transport. There are four successive phosphoryl transfers in the PTS. Initial autophosphorylation of EI, using PEP as a substrate, is followed by transfer of the phosphoryl group from EI to HPr. EIIA catalyzes the self-phosphoryl transfer from HPr after which the phosphoryl group is transferred to histidine or cysteine residues of EIIB. The sugar is transported through the membrane-bound EIIC and is phosphorylated by the appropriate sugar-specific EIIB.

Interactions and regulation (reference wiring, genes placed by orthology)
* Key: -> activation, -| inhibition, => induced expression, =| repressed expression, --- binding, -+- dissociation, ..> indirect effect, -/- lost interaction, ... state change.
* D-Mannose is linked to AOQ88_00275 [manX] (relation type not given)
* AOQ88_00275 [manX] is linked to D-Mannose 6-phosphate (relation type not given)

Genes
* AOQ88_00275: PTS mannose transporter subunit IIAB [K02794; EC 2.7.1.191]
